Gut microbiome atlas model msp_1582: Drug metabolism - cytochrome P450
Organism: unclassified Butyricimonas (metagenomic species pangenome msp_1582)
3 reactions.
The model file names no subsystems; reactions are grouped by the subsystem or pathway that their identifiers have in BiGG, VMH, KEGG or MetaCyc, so a group may be only a fragment of its pathway.

- H2O + NAD + 3-Carbamoyl-2-phenylpropionaldehyde → NADH + 2 H+ + 3-Carbamoyl-2-phenylpropionic acid in the cytosol. 3-carbamoyl-2-phenylpropionaldehyde:NAD+ oxidoreductase (EC 1.2.1.5), no gene assigned.
- NADH + 2 H+ + Carboxyphosphamide → H2O + NAD + Aldophosphamide in the cytosol. carboxyphosphamide:NAD+ oxidoreductase (EC 1.2.1.5), no gene assigned.
- H2O + NADP + Aldophosphamide ⇌ NADPH + 2 H+ + Carboxyphosphamide in the cytosol. carboxyphosphamide:NADP+ oxidoreductase (EC 1.2.1.5), no gene assigned.